Organism: Homo sapiens
Evidence: text mining, prediction, high-throughput screens or automatic expansion of pathway diagrams; not curated as such by hand

Text-mined or predicted regulation:
TBP (TATA-box-binding protein) induces transcription of [this gene product] [ExTRI; PMID 15637059, 20189987]
Transcription factors without a cited paper, each regulates transcription of [this gene product]: CEBPA, E2F1, FOS, FOXA1 [PAZAR, DoRothEA confidence D]; ETS1 [HOCOMOCO, PAZAR, DoRothEA confidence C]; FOXM1 [ReMap, DoRothEA confidence D]; TAF1, YY1 [ENCODE-proximal]

Target: TAF5
Identifier: Q15542
Protein name: Transcription initiation factor TFIID subunit 5